Organism: Rattus norvegicus (translated from human by orthology)

Regulation collected from pathway and interaction resources:
Nr2f2 (COUP transcription factor 2) activates [this gene product] [SignaLink3; PMID 23345397]
Pax6 (Paired box protein Pax-6) activates [this gene product] [SPIKE; PMID 11069887]
Prkaa2 inhibits [this gene product] [SIGNOR; PMID 36433955]
Prkab1 (5'-AMP-activated protein kinase subunit beta-1) inhibits [this gene product] [SIGNOR; PMID 36433955]
Signalling regulators without a cited paper, each activates [this gene product]: Ceacam1 [Wang]
Pax6 (Paired box protein Pax-6) induces transcription of [this gene product] [GEREDB, Pavlidis2021, TRRUST, DoRothEA confidence D; PMID 11554737, 12128206, 26138486]
Sox18 induces transcription of [this gene product] [ExTRI, GEREDB, NTNU.Curated; PMID 18931657, 20360386]
A0A0G2JSI8 regulates transcription of [this gene product] [HTRIdb; PMID 20610535]
A6HC66 induces transcription of [this gene product] [ExTRI, NTNU.Curated, Pavlidis2021; PMID 23395615]
A6HJ62 induces transcription of [this gene product] [ExTRI, NTNU.Curated; PMID 22719258]
Epas1 induces transcription of [this gene product] [Pavlidis2021; PMID 23395615]
Nfkb1 induces transcription of [this gene product] [TRRUST, DoRothEA confidence D; PMID 19901262]
Rela induces transcription of [this gene product] [TRRUST, DoRothEA confidence D; PMID 19901262]
Tp53 (Cellular tumor antigen p53) induces transcription of [this gene product] [ExTRI, NTNU.Curated; PMID 22827438]
Trim28 (Transcription intermediary factor 1-beta) regulates transcription of [this gene product] [PAZAR; PMID 17542650]
Phosphorylation at Ser79 by Prkab1 [SIGNOR; PMID 36433955]; Prkaa2 [SIGNOR; PMID 36433955]
Binding partners, no direction known: A0A8I6A803 [HPRD, InnateDB; PMID 15604093]; Esrrg [HINT, HPRD; PMID 33961781, 15604093]; Nr5a2 [HINT, HPRD, IntAct; PMID 15205472, 16488887]

Target: Prox1
Identifier: D3ZU00